Vesicle trafficking > retrograde trafficking > Coat protein I (COPI) coatomer machinery > coat protein recruiting > ARF-GTPase activities > class-I ARF-GTPase (ARFA1)
Oryza sativa Japonica Group, MapMan bin assignment (MapMan store resource 541)

Identifier: 22.2.1.2.1.1
Parent bin: Vesicle trafficking > retrograde trafficking > Coat protein I (COPI) coatomer machinery > coat protein recruiting > ARF-GTPase activities

Genes assigned to this bin (5):
- LOC4327591 (ADP-ribosylation factor 1-like)
- LOC4339157 (ADP-ribosylation factor 2-like)
- LOC4326208 (ADP-ribosylation factor 2-like)
- LOC4342745 (ADP-ribosylation factor 1)
- LOC4334545 (ADP-ribosylation factor 1-like)
